One subsystem of EMBL GEMs Myroides guanonis DSM 26542, a genome-scale metabolic model of Myroides guanonis DSM 26542: 3 reactions and 3 genes.
The model file names no subsystems; reactions are grouped by the subsystem or pathway that their identifiers have in BiGG, VMH, KEGG or MetaCyc, so a group may be only a fragment of its pathway.

1. ACP1 FMN, EC 3.1.3.2
   FMN + H2O → Phosphate + Riboflavin  (cytosol)
   Genes: WP_090679491.1

2. GTP cyclohydrolase II
   GTP + 3 H2O → Formate + 2 H+ + Diphosphate + 2 5 Diamino 6 hydroxy 4 5 phosphoribosylamino pyrimidine  (cytosol)
   Genes: WP_090680742.1

3. Diaminohydroxyphosphoribosylaminopyrimidine deaminase
   H+ + H2O + 2 5 Diamino 6 hydroxy 4 5 phosphoribosylamino pyrimidine → 5-Amino-6-(5'-phosphoribosylamino)uracil + Ammonium  (cytosol)
   Genes: WP_090679445.1

Genes: WP_090679491.1, WP_090679445.1, WP_090680742.1

Subsystem: Riboflavin metabolism